2850322.3 (emmamglass/ProbioticsAndWomensHealth): genome-scale metabolic model of Diplocloster modestus
File 2850322.3.sbml in the GitHub repository emmamglass/ProbioticsAndWomensHealth.

The model has 1205 reactions, 1252 metabolites and 1469 genes. Metabolites by compartment: cytosol 1204, extracellular 48.
The model file names no subsystems; reactions are grouped by the subsystem or pathway that their identifiers have in BiGG, VMH, KEGG or MetaCyc, so a group may be only a fragment of its pathway.

Subsystems (reactions, genes):
- Reactions with no subsystem: 100, 225
- Purine metabolism: 80, 143
- Pyrimidine metabolism: 64, 61
- Exchange and demand reactions: 49, 0
- Porphyrin and chlorophyll metabolism: 42, 50
- Transport: 42, 0
- Fatty acid biosynthesis: 35, 27
- Glycolysis / Gluconeogenesis: 32, 82
- Arginine and proline metabolism: 30, 44
- Fructose and mannose metabolism: 28, 85
- Glycine, serine and threonine metabolism: 27, 48
- Cysteine and methionine metabolism: 27, 38
- Galactose metabolism: 25, 46
- Pentose phosphate pathway: 23, 84
- Phenylalanine, tyrosine and tryptophan biosynthesis: 22, 31
- Pentose and glucuronate interconversions: 21, 63
- Ubiquinone and other terpenoid-quinone biosynthesis: 19, 22
- Alanine, aspartate and glutamate metabolism: 17, 31
- Nicotinate and nicotinamide metabolism: 17, 27
- Valine, leucine and isoleucine biosynthesis: 17, 20
- Amino sugar and nucleotide sugar metabolism: 15, 33
- One carbon pool by folate: 15, 15
- Phenylalanine metabolism: 14, 27
- Lysine biosynthesis: 14, 30
- Glycerolipid metabolism: 14, 34
- Starch and sucrose metabolism: 14, 40
- Glyoxylate and dicarboxylate metabolism: 13, 28
- Valine, leucine and isoleucine degradation: 13, 13
- Pantothenate and CoA biosynthesis: 13, 17
- Lipopolysaccharide biosynthesis: 13, 11
- Methane metabolism: 13, 22
- Pyruvate metabolism: 12, 47
- Propanoate metabolism: 12, 42
- Glycerophospholipid metabolism: 12, 17
- Terpenoid backbone biosynthesis: 12, 14
- Butanoate metabolism: 11, 11
- Chlorocyclohexane and chlorobenzene degradation: 11, 4
- Histidine metabolism: 11, 14
- Folate biosynthesis: 11, 12
- Selenocompound metabolism: 9, 25
- Vitamin B6 metabolism: 9, 11
- Drug metabolism - other enzymes: 9, 16
- Aminobenzoate degradation: 9, 13
- Thiamine metabolism: 8, 9
- Citrate cycle (TCA cycle): 8, 10
- Benzoate degradation: 8, 12
- Sulfur metabolism: 7, 9
- Streptomycin biosynthesis: 7, 34
- Sphingolipid metabolism: 7, 33
- Tryptophan metabolism: 7, 8
- Nitrogen metabolism: 6, 18
- Inositol phosphate metabolism: 6, 18
- Fatty Acid Degradation: 6, 19
- Peptidoglycan biosynthesis: 6, 11
- Glucosinolate biosynthesis: 6, 1
- Glutathione metabolism: 5, 5
- Riboflavin metabolism: 5, 9
- beta-Alanine metabolism: 5, 7
- Primary bile acid biosynthesis: 4, 1
- Ascorbate and aldarate metabolism: 4, 6
- Taurine and hypotaurine metabolism: 4, 7
- Cyanoamino acid metabolism: 4, 10
- Phenylpropanoid biosynthesis: 4, 12
- Biotin metabolism: 4, 6
- Drug metabolism - cytochrome P450: 3, 6
- Tyrosine metabolism: 3, 14
- Carbon fixation in photosynthetic organisms: 3, 17
- fatty acid beta-oxidation II (peroxisome): 3, 7
- D-Glutamine and D-glutamate metabolism: 3, 3
- Monoterpenoid biosynthesis: 3, 1
- Lysine degradation: 3, 2
- Limonene and pinene degradation: 2, 4
- Caprolactam degradation: 2, 4
- Phosphonate and phosphinate metabolism: 2, 2
- Metabolism of xenobiotics by cytochrome P450: 2, 7
- Chloroalkane and chloroalkene degradation: 2, 12
- Naphthalene degradation: 2, 9
- Aminoacyl-tRNA biosynthesis: 2, 4
- Biosynthesis of ansamycins: 2, 11
- Atrazine degradation: 2, 1
- D-Alanine metabolism: 2, 4
- Styrene degradation: 2, 3
- dTDP-3-acetamido-alpha-D-fucose biosynthesis: 2, 2
- molybdenum cofactor biosynthesis: 2, 7
- Tropane, piperidine and pyridine alkaloid biosynthesis: 2, 3
- Lipoic acid metabolism: 2, 1
- D-Arginine and D-ornithine metabolism: 2, 1
- Fluorobenzoate degradation: 2, 1
- Toluene degradation: 2, 1
- Retinol metabolism: 1, 6
- 4-hydroxyphenylacetate degradation: 1, 4
- glycerol degradation V: 1, 10
- Glycosphingolipid biosynthesis - ganglio series: 1, 4
- base-degraded thiamine salvage: 1, 1
- lactose degradation II: 1, 10
- superpathway of seleno-compound metabolism: 1, 4
- mannosylfructose biosynthesis: 1, 1
- N-Glycan biosynthesis: 1, 4
- S-methyl-5'-thioadenosine degradation III: 1, 5
- Butirosin and neomycin biosynthesis: 1, 2
- Biosynthesis of unsaturated fatty acids: 1, 10
- Steroid hormone biosynthesis: 1, 5
- Carbon fixation pathways in prokaryotes: 1, 1
- Penicillin and cephalosporin biosynthesis: 1, 1
- cyanate degradation: 1, 2
- Biosynthesis of type II polyketide products: 1, 1
- pyruvate fermentation to acetate and lactate I: 1, 1
- superpathway of cytosolic glycolysis (plants), pyruvate dehydrogenase and TCA cycle: 1, 1
- beta-alanine biosynthesis II: 1, 1
- citrate lyase activation: 1, 1
- Kdo transfer to lipid IVA III (Chlamydia): 1, 1
- vancomycin resistance I: 1, 1
- Xylene degradation: 1, 1
- Polycyclic aromatic hydrocarbon degradation: 1, 1
- L-methionine biosynthesis IV (archaea): 1, 0
- iron reduction and absorption: 1, 0
- superpathway of phospholipid biosynthesis I (bacteria): 1, 0
- type IV lipoteichoic acid biosynthesis (S. pneumoniae): 1, 0
- L-lysine biosynthesis I: 1, 0
- assimilatory sulfate reduction II: 1, 0

Biomass reaction Biomass Reaction: 0.4 Protein biosynthesis + 0.15 RNA transcription + 0.05 DNA replication + 0.05 Lipid + 0.2 Cofactor Pool + 20 H2O + 20 ATP => Biomass + 20 ADP + 20 Phosphate